Collecting duct acid secretion - Pipistrellus kuhlii (Kuhl's pipistrelle)
KEGG pathway pkl04966
Organism: Pipistrellus kuhlii (Kuhl's pipistrelle) (Eukaryotes > Animals > Mammals > Chiroptera)
The steps and any description are KEGG's general ones. This genome's genes are matched to them by orthology.
Class: Organismal Systems > Excretory system

One of the important roles of the collecting duct segment of the kidney nephron is acid secretion. As daily food intake loads acid into the body, urinary acid excretion is essential, and urine pH can drop as low as 4.5. The alpha-intercalated cell of collecting duct is the main responsible for hydrogen secretion into the urine. The carbon dioxide, which is generated in the cells and enters from the blood, is changed to carbonic acid. This carbonic acid is divided into hydrogen ion and bicarbonate ion. Intracellular CA II catalyses the formation of these ions. The hydrogen ion is secreted into the lumen by the luminal H(+)-ATPase. The bicarbonate ion is transported to the blood side by the anion exchanger type 1. Hydrogen ion in the lumen is trapped by urinary buffers. These include ammonium and phosphate.

Genes:
- ATP4A (118720628): potassium-transporting ATPase alpha chain 1 [K01542; EC 7.2.2.19]
- ATP4B (118729705): potassium-transporting ATPase subunit beta [K01543; EC 7.2.2.19]
- ATP6V1A (118724554): V-type proton ATPase catalytic subunit A [K02145; EC 7.1.2.2]
- ATP6V0D2 (118718533): V-type proton ATPase subunit d 2 isoform X1 [K02146]
- ATP6V0D1 (118720391): V-type proton ATPase subunit d 1 isoform X1 [K02146]
- ATP6V1B1 (118717509): V-type proton ATPase subunit B, kidney isoform isoform X1 [K02147]
- ATP6V1B2 (118726094): V-type proton ATPase subunit B, brain isoform isoform X1 [K02147]
- ATP6V1C2 (118715949): V-type proton ATPase subunit C 2 isoform X1 [K02148]
- ATP6V1C1 (118718153): V-type proton ATPase subunit C 1 isoform X1 [K02148]
- 118728199: LOW QUALITY PROTEIN: V-type proton ATPase subunit C 1-like [K02148]
- 118703425: V-type proton ATPase subunit D-like [K02149]
- ATP6V1D (118716521): V-type proton ATPase subunit D isoform X1 [K02149]
- 118710782: LOW QUALITY PROTEIN: V-type proton ATPase subunit E 1-like [K02150]
- ATP6V1E2 (118717811): V-type proton ATPase subunit E 2 [K02150]
- ATP6V1E1 (118728791): V-type proton ATPase subunit E 1 isoform X1 [K02150]
- ATP6V1F (118712563): V-type proton ATPase subunit F isoform X1 [K02151]
- ATP6V1G1 (118716087): V-type proton ATPase subunit G 1 [K02152]
- ATP6V1G2 (118716982): V-type proton ATPase subunit G 2 [K02152]
- ATP6V1G3 (118720362): V-type proton ATPase subunit G 3 isoform X1 [K02152]
- ATP6V0E1 (118711566): V-type proton ATPase subunit e 1 [K02153]
- ATP6V0E2 (118714467): V-type proton ATPase subunit e 2 [K02153]
- TCIRG1 (118706850): V-type proton ATPase 116 kDa subunit a3 [K02154]
- ATP6V0A2 (118710434): V-type proton ATPase 116 kDa subunit a2 isoform X1 [K02154]
- ATP6V0A4 (118713530): V-type proton ATPase 116 kDa subunit a isoform X1 [K02154]
- ATP6V0A1 (118726660): V-type proton ATPase 116 kDa subunit a1 isoform X1 [K02154]
- ATP6V0C (118702970): V-type proton ATPase 16 kDa proteolipid subunit [K02155]
- 118705151: LOW QUALITY PROTEIN: V-type proton ATPase 16 kDa proteolipid subunit-like [K02155]
- SLC4A1 (118726304): solute carrier family 4 (anion exchanger), member 1 [K06573]
- SLC12A7 (118703496): solute carrier family 12 (potassium/chloride transporter), member 7 [K13627]
- CA2 (118718501): carbonic anhydrase 2 [K18245; EC 4.2.1.1]
